GDP-L-fucose biosynthesis I (from GDP-D-mannose)

Organism: Phaseolus vulgaris
Source: CommonbeanCyc enzyme list, placed on PMN pathways by enzyme name (computationally predicted pathway/genome database)

Identifier: PWY-66
Synonyms: GDP-L-fucose biosynthesis I (de novo synthesis)
Pathway class: GDP-sugar Biosynthesis
Linked pathways: GDP-α-D-mannose -> GDP-mannose biosynthesis; GDP-α-D-mannose -> GDP-mannose biosynthesis
Evidence in the reference record: experimental

Summary (from the reference record of this pathway):
General Information: L-Fucose is an important monosaccharide found in a diverse array of organisms. It is a carbohydrate component of bacterial lipopolysaccharides, mammalian and plant glycoproteins (such as the human antigenic glycoproteins or glycolipids of erythrocyte membranes) and various plant cell wall polysaccharides. It is found in xyloglucans and rhamnogalacturonans I and II. Fucosylation is performed by fucosyltransferases which require the activated form GDP-L-fucose (GDP-Fuc) as the donor substrate. The formation of UDP-Fuc occurs via two routes: a) a de novo synthesis route from GDP-D-mannose (this pathway), and b) a salvage pathway leading to the formation of UDP-Fuc from free L-fucose (GDP-L-fucose biosynthesis II (from L-fucose)). Key Notes on the Enzymes: The de novo synthesis of GDP-Fuc from GDP-D-mannose (GDP-Man) comprises three catalytic steps, a 4,6-dehydration, a 3,5-epimerization, and a 4-reduction. The first reaction step is catalyzed by GDP-D-mannose-4,6-dehydratase which involved the formation of the intermediate GDP-4-keto-6-deoxy-D-mannose. In Arabidopsis, the MUR1 encodes a protein which was shown to possess this catalytic activity. In Arabidopsis, E.coli and humans, the second and third reactions steps have been shown to be catalyzed by a single bifunctional polypeptide: GDP-4-keto-6-deoxymannose-3,5-epimerase-4-reductase [PMID 12881408, 9525924, 8910301]. The coexpression of Arabidopsis thaliana MUR1 and GER1 (encoding for GDP-4-keto-6-deoxymannose-3,5-epimerase-4-reductase) genes in yeast cells led to the production of GDP-Fuc from GDP-Man [PMID 12881408].

Reactions in order:
1. GDP-α-D-mannose => GDP-4-dehydro-α-D-rhamnose + H2O (EC 4.2.1.47; GDPMANDEHYDRA-RXN)
   enzyme: GDP-mannose 4,6-dehydratase, encoded by Phvul.002G110300
2. GDP-4-dehydro-α-D-rhamnose => GDP-4-dehydro-6-deoxy-β-L-galactose (EC 5; FCLEPIM-RXN)
   enzyme: GDP-L-fucose synthase, encoded by Phvul.008G090200
3. GDP-4-dehydro-6-deoxy-β-L-galactose + NADPH + H+ => GDP-β-L-fucose + NADP+ (EC 1; FCLREDUCT-RXN)
   enzyme: GDP-L-fucose synthase, encoded by Phvul.008G090200

Genes (2): Phvul.002G110300, Phvul.008G090200
